Organism: Vanilla planifolia
Source: MapMan bin assignment (PLAZA 5.0)

MuvB/DREAM regulatory complexes (16):
HPP92_001988, HPP92_003647, HPP92_005094, HPP92_006326, HPP92_007136, HPP92_008485, HPP92_008487, HPP92_020197, HPP92_020992, HPP92_021046, HPP92_021509, HPP92_021676, HPP92_023072, HPP92_025366, HPP92_025977, HPP92_027879

Key regulator (2):
HPP92_009801, HPP92_000321

Transcription factor (1):
HPP92_010548

Regulatory factor (4):
HPP92_004779, HPP92_015890, HPP92_015894, HPP92_026284

Regulatory helicase (1):
HPP92_022952

MapMan bin: Cell cycle organisation > cell cycle control > regulation
Identifier: 13.1.2
Parent bin: Cell cycle organisation > cell cycle control
Child terms with annotated genes: Cell cycle organisation > cell cycle control > regulation > MuvB/DREAM regulatory complexes (16); Cell cycle organisation > cell cycle control > regulation > key regulator (RBR) (2); Cell cycle organisation > cell cycle control > regulation > transcription factor (DEL) (1); Cell cycle organisation > cell cycle control > regulation > regulatory factor (FBL17) (4); Cell cycle organisation > cell cycle control > regulation > regulatory helicase (RTEL) (1)
